Polypeptide chain elongation in Draconibacterium halophilum

Class: Protein biosynthesis. Proteins placed by automatic annotation (unreviewed entries).

Other members. Genes: efp (G0Q07_02260, A0A6C0R8A6)
